Organism: Avicennia marina
Source: MapMan bin assignment (PLAZA 5.0)

Genes assigned to this bin (1):
- MSTRG.944

MapMan bin: Secondary metabolism > phenolics > flavonoid biosynthesis > polyketide/acetate pathway > acetyl-CoA carboxylase (ACC)
Identifier: 9.2.2.1.4
Parent bin: Secondary metabolism > phenolics > flavonoid biosynthesis > polyketide/acetate pathway
